Pyridoxal phosphate biosynthesis in Bacillus thuringiensis serovar kurstaki HD73

Genome GCF_000338755.1 (Bacilli); 4 of 8 orthologous groups present.

- PdxB, 4-phosphoerythronate dehydrogenase (COG1052; EC 1.1.1.290): HD73_RS08540 (WP_001062830.1, 323 aa), HD73_RS25990 (WP_002005894.1, 330 aa)
- dxs, Deoxyxylulose-5-phosphate synthase (COG1154; EC 2.2.1.7): HD73_RS22305 (WP_000366454.1, 630 aa)
- SNZ1, Pyridoxal 5'-phosphate synthase subunit PdxS (COG0214; EC 4.3.3.6): HD73_RS00075 (WP_000186165.1, 295 aa)
- SNZ2, Pyridoxal 5'-phosphate synthase subunit PdxT (glutamine amidotransferase) (COG0311; EC 4.3.3.6): HD73_RS00080 (WP_000238794.1, 196 aa)
Not found in this genome: pdxA (COG1995), pdxJ (COG0854), pdxK (COG2240), pdxH (COG0259)
